Purine nucleoside salvage in Galbibacter marinus

Class: Purine metabolism. Proteins placed by automatic annotation (unreviewed entries).

Other members. Genes: I215_13592 (K2PNW5)
